Organism: Pontivivens marinum. Proteins placed by automatic annotation (unreviewed entries).

Sub-pathway: L-serine from 3-phospho-D-glycerate
Step 1 of 3: phosphoglycerate dehydrogenase (EC 1.1.1.95). Genes: SAMN06273572_102121 (A0A2C9CQJ8)
  (2R)-3-phosphoglycerate + NAD(+) = 3-phosphooxypyruvate + NADH + H(+) [RHEA:12641]
Step 2 of 3: phosphoserine transaminase (EC 2.6.1.52). Genes: SAMN06273572_102120 (A0A2C9CQ45)
  O-phospho-L-serine + 2-oxoglutarate = 3-phosphooxypyruvate + L-glutamate [RHEA:14329]
  4-(phosphooxy)-L-threonine + 2-oxoglutarate = (R)-3-hydroxy-2-oxo-4-phosphooxybutanoate + L-glutamate [RHEA:16573]
Step 3 of 3: phosphoserine phosphatase (EC 3.1.3.3). Genes: SAMN06273572_101178 (A0A2C9CLT8)
  O-phospho-L-serine + H2O = L-serine + phosphate [RHEA:21208]
  O-phospho-D-serine + H2O = D-serine + phosphate [RHEA:24873]

Pathway: L-serine biosynthesis (amino-acid biosynthesis) in Pontivivens marinum.
